EMBL GEMs Bacillus aquimaris TF 12 TF12: Alanine and Aspartate Metabolism
Organism: Bacillus aquimaris TF 12 TF12
6 reactions and 7 genes.
The model file names no subsystems; reactions are grouped by the subsystem or pathway that their identifiers have in BiGG, VMH, KEGG or MetaCyc, so a group may be only a fragment of its pathway.

1. Alanine racemase, EC 5.1.1.1
   L-Alanine <=> D-Alanine  (cytosol)
   Genes: WP_064091070.1

2. L-alanine transaminase, EC 2.6.1.2
   2-Oxoglutarate + L-Alanine <=> L-Glutamate + Pyruvate  (cytosol)
   Genes: WP_064092820.1

3. Aspartate transaminase, EC 2.6.1.1
   2-Oxoglutarate + L-Aspartate <=> L-Glutamate + Oxaloacetate  (cytosol)
   Genes: WP_064091429.1

4. L-asparaginase, EC 3.5.1.38
   L-Asparagine + H2O => L-Aspartate + Ammonium  (cytosol)
   Genes: WP_064091433.1

5. Asparagine synthase (glutamine-hydrolysing), EC 6.3.5.4
   L-Aspartate + ATP + L-Glutamine + H2O => AMP + L-Asparagine + L-Glutamate + H+ + Diphosphate  (cytosol)
   Genes: WP_064091679.1 or WP_064092218.1

6. L-aspartate oxidase, EC 1.4.3.2
   L-Aspartate + H2O + O2 => Hydrogen peroxide + Ammonium + Oxaloacetate  (cytosol)
   Genes: WP_064092492.1

Genes: WP_064091070.1, WP_064092820.1, WP_064091433.1, WP_064091679.1, WP_064092218.1, WP_064092492.1, WP_064091429.1